Pathway: Hematopoietic cell lineage - Bos indicus (zebu cattle)
KEGG pathway biu04640
Organism: Bos indicus (zebu cattle) (Eukaryotes > Animals > Mammals > Artiodactyla)
Genes are placed on KEGG's reference pathway by orthology. The organism may not use every step.
Class: Organismal Systems > Immune system

Blood-cell development progresses from a hematopoietic stem cell (HSC), which can undergo either self-renewal or differentiation into a multilineage committed progenitor cell: a common lymphoid progenitor (CLP) or a common myeloid progenitor (CMP). A CLP gives rise to the lymphoid lineage of white blood cells or leukocytes-the natural killer (NK) cells and the T and B lymphocytes. A CMP gives rise to the myeloid lineage, which comprises the rest of the leukocytes, the erythrocytes (red blood cells), and the megakaryocytes that produce platelets important in blood clotting. Cells undergoing these differentiation process express a stage- and lineage-specific set of surface markers. Therefore cellular stages are identified by the specific expression patterns of these genes.

Genes
IL6R (109554138): interleukin-6 receptor subunit alpha [K05055]
CD5 (109554664): T-cell surface glycoprotein CD5 [K06455]
FCGR1A (109555819): high affinity immunoglobulin gamma Fc receptor I [K06498]
CD2 (109555873): T-cell surface antigen CD2 [K06449]
CSF1 (109555962): macrophage colony-stimulating factor 1 isoform X1 [K05453]
TFRC (109556162): transferrin receptor protein 1 isoform X1 [K06503]
GP5 (109556472): platelet glycoprotein V [K06260]
CSF3R (109556495): granulocyte colony-stimulating factor receptor isoform X1 [K05061]
109556631: T-cell surface glycoprotein CD1 [K06448]
109556709: T-cell surface glycoprotein CD1 [K06448]
109556712: T-cell surface glycoprotein CD1 [K06448]
109556982: T-cell surface glycoprotein CD1 [K06448]
THPO (109557333): thrombopoietin isoform X1 [K06854]
109557335: platelet glycoprotein 4-like [K06259]
109557879: LOW QUALITY PROTEIN: platelet glycoprotein 4-like [K06259]
IL6 (109558077): interleukin-6 [K05405]
KITLG (109558333): kit ligand [K05461]
ITGA5 (109558343): integrin alpha-5 [K06484]
CD4 (109558922): T-cell surface glycoprotein CD4 [K06454]
MME (109559100): neprilysin [K01389; EC 3.4.24.11]
CD9 (109559732): CD9 antigen [K06460]
KIT (109560477): mast/stem cell growth factor receptor Kit isoform X1 [K05091; EC 2.7.10.1]
CD38 (109560687): ADP-ribosyl cyclase/cyclic ADP-ribose hydrolase 1 isoform X1 [K01242; EC 3.2.2.6, 2.4.99.20]
IL4 (109561213): interleukin-4 [K05430]
IL5 (109561216): interleukin-5 [K05428]
CSF2 (109561218): granulocyte-macrophage colony-stimulating factor [K05427]
IL3 (109561219): interleukin-3 [K04736]
EPOR (109561621): erythropoietin receptor isoform X1 [K05079]
FCER2 (109561648): low affinity immunoglobulin epsilon Fc receptor isoform X1 [K06468]
CD14 (109562104): monocyte differentiation antigen CD14 isoform X1 [K04391]
CSF1R (109562194): macrophage colony-stimulating factor 1 receptor [K05090; EC 2.7.10.1]
IL11RA (109563195): interleukin-11 receptor subunit alpha [K05056]
IL1R1 (109565502): interleukin-1 receptor type 1 [K04386]
IL1R2 (109565866): interleukin-1 receptor type 2 [K04387]
ITGA4 (109565881): integrin alpha-4 isoform X1 [K06483]
IL1A (109566132): interleukin-1 alpha [K04383]
IL1B (109566133): interleukin-1 beta [K04519]
CD8B (109566150): T-cell surface glycoprotein CD8 beta chain [K06459]
CD8A (109566151): T-cell surface glycoprotein CD8 alpha chain [K06458]
ITGA6 (109566462): integrin alpha-6 isoform X1 [K06485]
FLT3 (109567013): receptor-type tyrosine-protein kinase FLT3 [K05092; EC 2.7.10.1]
IL2RA (109567961): interleukin-2 receptor subunit alpha [K05068]
IL7 (109568650): interleukin-7 [K05431]
109568669: LOW QUALITY PROTEIN: granulocyte-macrophage colony-stimulating factor receptor subunit alpha-like [K05066]
CD44 (109569730): CD44 antigen isoform X1 [K06256]
CD59 (109569753): CD59 glycoprotein [K04008]
CD3E (109569940): T-cell surface glycoprotein CD3 epsilon chain [K06451]
CD3D (109569960): T-cell surface glycoprotein CD3 delta chain [K06450]
MS4A1 (109569985): B-lymphocyte antigen CD20 [K06466]
CD3G (109569992): T-cell surface glycoprotein CD3 gamma chain [K06452]
CD34 (109570522): hematopoietic progenitor cell antigen CD34 isoform X1 [K06474]
CD24 (109571527): signal transducer CD24 [K06469]
109571796: CD33 antigen [K06473]
109571913: CD33 antigen [K06473]
CD22 (109572327): B-cell receptor CD22 isoform X1 [K06467]
CD37 (109572704): leukocyte antigen CD37 [K06475]
FLT3LG (109572992): fms-related tyrosine kinase 3 ligand isoform X1 [K05454]
CSF3 (109573417): granulocyte colony-stimulating factor isoform X1 [K05423]
ITGA2B (109573568): integrin alpha-IIb [K06476]
ITGB3 (109574140): integrin beta-3 isoform X1 [K06493]
GP1BA (109574196): platelet glycoprotein Ib alpha chain [K06261]
ITGA3 (109574210): integrin alpha-3 [K06482]
CD7 (109574499): T-cell antigen CD7 isoform X1 [K06457]
ITGA1 (109574799): integrin alpha-1 [K06480]
ITGA2 (109574862): integrin alpha-2 [K06481]
IL7R (109575020): interleukin-7 receptor subunit alpha isoform X1 [K05072]
ANPEP (109575620): aminopeptidase N [K11140; EC 3.4.11.2]
IL5RA (109575848): interleukin-5 receptor subunit alpha [K05067]
GP9 (109576426): platelet glycoprotein IX [K06263]
109576545: DLA class II histocompatibility antigen, DR-1 beta chain-like [K06752]
109576596: HLA class II histocompatibility antigen, DO alpha chain-like isoform X1 [K06752]
109576666: DLA class II histocompatibility antigen, DR-1 beta chain-like [K06752]
109576780: SLA class II histocompatibility antigen, DQ haplotype D alpha chain-like [K06752]
109577038: SLA class II histocompatibility antigen, DQ haplotype D alpha chain-like [K06752]
109577039: SLA class II histocompatibility antigen, DQ haplotype D alpha chain [K06752]
109577041: LOW QUALITY PROTEIN: DLA class II histocompatibility antigen, DR-1 beta chain-like [K06752]
109577042: HLA class II histocompatibility antigen, DR alpha chain [K06752]
109577307: LOW QUALITY PROTEIN: HLA class II histocompatibility antigen, DM alpha chain [K06752]
109577316: HLA class II histocompatibility antigen, DM beta chain isoform X1 [K06752]
TNF (109577428): tumor necrosis factor [K03156]
CD19 (109578140): B-lymphocyte antigen CD19 [K06465]
EPO (109578290): erythropoietin [K05437]
IL4R (109578521): interleukin-4 receptor subunit alpha isoform X1 [K05071]
IL9R (109578826): interleukin-9 receptor-like [K05073]
109578976: T-cell surface glycoprotein CD1 [K06448]
109578994: T-cell surface glycoprotein CD1 [K06448]
109579006: T-cell surface glycoprotein CD1 [K06448]
109579016: T-cell surface glycoprotein CD1 [K06448]
109579024: T-cell surface glycoprotein CD1 [K06448]
DNTT (109579068): DNA nucleotidylexotransferase isoform X1 [K00977; EC 2.7.7.31]
